Glutathione metabolism in Pontibacterium sinense

Class: Sulfur metabolism. Proteins placed by automatic annotation (unreviewed entries).

Member: glutathione gamma-glutamate hydrolase (EC 3.4.19.13); gamma-glutamyltransferase (EC 2.3.2.2). Genes: ggt (IOQ59_06175, A0A8J7FGA0)
  an S-substituted glutathione + H2O = an S-substituted L-cysteinylglycine + L-glutamate [RHEA:59468]
  an N-terminal (5-L-glutamyl)-[peptide] + an alpha-amino acid = 5-L-glutamyl amino acid + an N-terminal L-alpha-aminoacyl-[peptide] [RHEA:23904]
  glutathione + H2O = L-cysteinylglycine + L-glutamate [RHEA:28807]
